L-serine biosynthesis in Marinomonas profundimaris

Class: Amino-acid biosynthesis. Proteins placed by automatic annotation (unreviewed entries).

Sub-pathway: L-serine from 3-phospho-D-glycerate
Step 1 of 3: phosphoglycerate dehydrogenase (EC 1.1.1.95); 2-oxoglutarate reductase (EC 1.1.1.399). Genes: D104_07090 (W1RVR8)
  (2R)-3-phosphoglycerate + NAD(+) = 3-phosphooxypyruvate + NADH + H(+) [RHEA:12641]
  (R)-2-hydroxyglutarate + NAD(+) = 2-oxoglutarate + NADH + H(+) [RHEA:49612]
Step 2 of 3: phosphoserine transaminase (EC 2.6.1.52). Genes: serC (D104_01555, W1S5T4)
  O-phospho-L-serine + 2-oxoglutarate = 3-phosphooxypyruvate + L-glutamate [RHEA:14329]
  4-(phosphooxy)-L-threonine + 2-oxoglutarate = (R)-3-hydroxy-2-oxo-4-phosphooxybutanoate + L-glutamate [RHEA:16573]
Step 3 of 3: phosphoserine phosphatase (EC 3.1.3.3). Genes: D104_15700 (W1RPC6)
  O-phospho-D-serine + H2O = D-serine + phosphate [RHEA:24873]
  O-phospho-L-serine + H2O = L-serine + phosphate [RHEA:21208]
